EMBL GEMs Pseudomonas syringae pv syringae B728a: Transport
Organism: Pseudomonas syringae pv syringae B728a
90 reactions and 95 genes.
The model file names no subsystems; reactions are grouped by the subsystem or pathway that their identifiers have in BiGG, VMH, KEGG or MetaCyc, so a group may be only a fragment of its pathway.

- H+ [extracellular space] + 2-Phosphoglycolate [extracellular space] <-> 2-Phosphoglycolate [cytosol] + H+ [cytosol]. 2 Phosphoglycolate transport inout via proton symport, no gene assigned.
- ATP [cytosol] + H2O [cytosol] + L-Arabinose [extracellular space] -> ADP [cytosol] + L-Arabinose [cytosol] + H+ [cytosol] + Phosphate [cytosol]. L-arabinose transport via ABC system (EC 3.6.3.17), encoded by YP_235448.1 and YP_235449.1 and YP_235450.1.
- L-Arabinose [extracellular space] + H+ [extracellular space] <-> L-Arabinose [cytosol] + H+ [cytosol]. L-arabinose transport via proton symport, no gene assigned.
- L-Aspartate [extracellular space] + H+ [extracellular space] <-> L-Aspartate [cytosol] + H+ [cytosol]. L aspartate reversible transport via proton symport, encoded by YP_233285.1.
- Beta-Alanine [extracellular space] + H+ [extracellular space] -> Beta-Alanine [cytosol] + H+ [cytosol]. Beta Alanine transport in via proton symport, no gene assigned.
- R R 2 3 Butanediol [cytosol] <-> R R 2 3 Butanediol [extracellular space]. R R  butanediol transport, no gene assigned.
- ATP [cytosol] + H2O [cytosol] + Butanesulfonate [extracellular space] -> ADP [cytosol] + H+ [cytosol] + Phosphate [cytosol] + Butanesulfonate [cytosol]. Butanesulfonate transport via ABC system, encoded by YP_235591.1 and YP_235592.1 and YP_237040.1.
- Cadmium [cytosol] + H+ [extracellular space] + Potassium [extracellular space] -> H+ [cytosol] + Potassium [cytosol] + Cadmium [extracellular space]. Cadminum transport out via antiport, encoded by YP_234594.1.
- Citrate [extracellular space] + H+ [extracellular space] + Magnesium [extracellular space] -> Citrate [cytosol] + H+ [cytosol] + Magnesium [cytosol]. Citrate transport in via Mg complex, encoded by YP_235749.1.
- Citrate [extracellular space] + H+ [extracellular space] + Mn2+ [extracellular space] -> Citrate [cytosol] + H+ [cytosol] + Mn2+ [cytosol]. Citrate transport in via Mn complex, encoded by YP_235749.1.
- Citrate [extracellular space] + H+ [extracellular space] + Nickel [extracellular space] -> Citrate [cytosol] + H+ [cytosol] + Nickel [cytosol]. Citrate transport in via Ni complex, encoded by YP_235749.1.
- Calcium [extracellular space] + Citrate [extracellular space] + H+ [extracellular space] -> Calcium [cytosol] + Citrate [cytosol] + H+ [cytosol]. Citrate transport in via Ca complex, encoded by YP_235749.1.
- Cytosine [extracellular space] + H+ [extracellular space] -> Cytosine [cytosol] + H+ [cytosol]. Cytosine transport in via proton symport, encoded by YP_233653.1.
- ATP [cytosol] + Cu2+ [cytosol] + H2O [cytosol] -> ADP [cytosol] + H+ [cytosol] + Phosphate [cytosol] + Cu2+ [extracellular space]. Copper export via ATPase (EC 3.6.3.4), encoded by YP_233762.1 or YP_234583.1.
- H+ [extracellular space] + Diacetyl [cytosol] -> H+ [cytosol] + Diacetyl [extracellular space]. Diacetyl transport out via proton antiport, no gene assigned.
- D-Alanine [extracellular space] + H+ [extracellular space] <-> D-Alanine [cytosol] + H+ [cytosol]. D-alanine transport via proton symport, encoded by YP_238117.1.
- Ethanolamine [extracellular space] + H+ [extracellular space] -> Ethanolamine [cytosol] + H+ [cytosol]. Ethanolamine transport inout via proton symport, encoded by YP_234920.1.
- ATP [cytosol] + H2O [cytosol] + Ethanesulfonate [extracellular space] -> ADP [cytosol] + H+ [cytosol] + Phosphate [cytosol] + Ethanesulfonate [cytosol]. Ethanesulfonate transport via ABC system, encoded by YP_235591.1 and YP_235592.1 and YP_237040.1.
- ATP [cytosol] + H2O [cytosol] + Fe2+ [extracellular space] -> ADP [cytosol] + Fe2+ [cytosol] + H+ [cytosol] + Phosphate [cytosol]. Iron (II) transport via ABC system, encoded by YP_236000.1 and YP_236231.1.
- ATP [cytosol] + H2O [cytosol] + Fe3+ [extracellular space] -> ADP [cytosol] + Fe3+ [cytosol] + H+ [cytosol] + Phosphate [cytosol]. Iron (III) transport via ABC system (EC 3.6.3.30), encoded by YP_236000.1 and YP_236231.1.
- Fe3+ [extracellular space] -> Fe3+ [cytosol]. Ferric iron uptake, plasma membrane, encoded by YP_233161.1 and YP_236439.1 and YP_236440.1.
- ATP [cytosol] + H2O [cytosol] + 2 Citrate [extracellular space] + Fe3+ [extracellular space] -> ADP [cytosol] + 2 Citrate [cytosol] + Fe3+ [cytosol] + H+ [cytosol] + Phosphate [cytosol]. Iron  III  dicitrate transport via ABC system, encoded by YP_235667.1 and YP_235668.1 and YP_235669.1.
- Formate [extracellular space] + H+ [extracellular space] -> Formate [cytosol] + H+ [cytosol]. Formate transport in via proton symport, encoded by YP_237725.1.
- Phosphoenolpyruvate [cytosol] + D-Fructose [extracellular space] -> D-Fructose 1-phosphate [cytosol] + Pyruvate [cytosol]. D-fructose transport via PEP:Pyr PTS, encoded by YP_233917.1 and YP_233919.1.
- ATP [cytosol] + H2O [cytosol] + D-Galactose [extracellular space] -> ADP [cytosol] + D-Galactose [cytosol] + H+ [cytosol] + Phosphate [cytosol]. D-galactose transport via ABC system (EC 3.6.3.17), encoded by YP_235319.1 and YP_236333.1 and YP_236334.1.
- D-Galactonate [extracellular space] + H+ [extracellular space] <-> D-Galactonate [cytosol] + H+ [cytosol]. D-galactonate transport via proton symport, reversible, encoded by YP_235071.1.
- H+ [extracellular space] + D Galactarate [extracellular space] -> H+ [cytosol] + D Galactarate [cytosol]. Galactarate transport in via proton symport, encoded by YP_237294.1.
- D-Galacturonate [extracellular space] + H+ [extracellular space] <-> D-Galacturonate [cytosol] + H+ [cytosol]. D-galacturonate transport via proton symport, reversible, encoded by YP_233435.1 or YP_235210.1.
- ATP [cytosol] + H2O [cytosol] + D-Glucose [extracellular space] -> ADP [cytosol] + D-Glucose [cytosol] + H+ [cytosol] + Phosphate [cytosol]. D-glucose transport via ABC system (EC 3.6.3.17), encoded by YP_233856.1 and YP_233857.1 and YP_237757.1.
- D-Gluconate [extracellular space] + H+ [extracellular space] <-> D-Gluconate [cytosol] + H+ [cytosol]. D-gluconate transport via proton symport, reversible, encoded by YP_233571.1.
- D-Glucuronate [extracellular space] + H+ [extracellular space] <-> D-Glucuronate [cytosol] + H+ [cytosol]. D-glucuronate transport via proton symport, reversible, encoded by YP_233435.1 or YP_235210.1.
- ATP [cytosol] + H2O [cytosol] + L-Glutamine [extracellular space] -> ADP [cytosol] + L-Glutamine [cytosol] + H+ [cytosol] + Phosphate [cytosol]. L-glutamine transport via ABC system (EC 3.6.3.21), encoded by YP_236013.1 and YP_236014.1 and YP_236015.1 and YP_236016.1.
- ATP [cytosol] + H2O [cytosol] + L-Glutamate [extracellular space] -> ADP [cytosol] + L-Glutamate [cytosol] + H+ [cytosol] + Phosphate [cytosol]. L-glutamate transport via ABC system (EC 3.6.3.21), encoded by YP_234067.1 and YP_235962.1.
- L-Glutamate [extracellular space] + H+ [extracellular space] <-> L-Glutamate [cytosol] + H+ [cytosol]. L glutamate transport via proton symport  reversible, encoded by YP_233285.1.
- ATP [cytosol] + H2O [cytosol] + Glycine [periplasm] -> ADP [cytosol] + Glycine [cytosol] + H+ [cytosol] + Phosphate [cytosol]. Glycine transport via ABC system, encoded by YP_234166.1 and YP_234167.1 and YP_234168.1 and YP_234169.1.
- ATP [cytosol] + H2O [cytosol] + Glycine betaine [extracellular space] -> ADP [cytosol] + Glycine betaine [cytosol] + H+ [cytosol] + Phosphate [cytosol]. Glycine betaine transport via ABC system, encoded by YP_236827.1 and YP_237895.1 and YP_237896.1.
- Glycine betaine [extracellular space] + H+ [extracellular space] <-> Glycine betaine [cytosol] + H+ [cytosol]. Glycine betaine transport via proton symport, reversible, no gene assigned.
- ATP [cytosol] + H2O [cytosol] + Glycerol 3-phosphate [extracellular space] -> ADP [cytosol] + Glycerol 3-phosphate [cytosol] + H+ [cytosol] + Phosphate [cytosol]. Sn-Glycerol 3-phosphate transport via ABC system (EC 3.6.3.20), encoded by YP_235514.1 and YP_237570.1 and YP_237571.1 and YP_237572.1.
- Phosphate [cytosol] + Glycerol 3-phosphate [extracellular space] -> Glycerol 3-phosphate [cytosol] + Phosphate [extracellular space]. Glycerol-3-phosphate : phosphate antiporter, encoded by YP_233416.1.
- Carbonic acid [extracellular space] <-> Carbonic acid [cytosol]. H2CO3TP, no gene assigned.
- H+ [periplasm] + Hexadecanoate (n-C16:0) [periplasm] -> H+ [cytosol] + Hexadecanoate (n-C16:0) [cytosol]. Hexadecanoate transport via proton symport, encoded by YP_236294.1 or YP_236739.1.
- ATP [cytosol] + H2O [cytosol] + Hexanesulfonate [extracellular space] -> ADP [cytosol] + H+ [cytosol] + Phosphate [cytosol] + Hexanesulfonate [cytosol]. Hexanesulfonate transport via ABC system, encoded by YP_235591.1 and YP_235592.1 and YP_237040.1.
- ATP [cytosol] + H2O [cytosol] + L-Histidine [extracellular space] -> ADP [cytosol] + H+ [cytosol] + L-Histidine [cytosol] + Phosphate [cytosol]. L-histidine transport via ABC system (EC 3.6.3.21), encoded by YP_236942.1 and YP_236943.1 and YP_236944.1 and YP_236946.1.
- H+ [extracellular space] + L-Histidine [extracellular space] <-> H+ [cytosol] + L-Histidine [cytosol]. L histidine reversible transport via proton symport, encoded by YP_235456.1.
- H+ [extracellular space] + 4-Hydroxyphenylacetate [extracellular space] <-> H+ [cytosol] + 4-Hydroxyphenylacetate [cytosol]. Ydroxyphenylacetate transport in via proton symporter, encoded by YP_236571.1.
- H+ [extracellular space] + Magnesium [extracellular space] + Isocitrate [extracellular space] -> H+ [cytosol] + Isocitrate [cytosol] + Magnesium [cytosol]. Isocitrate transport in via Mg complex, encoded by YP_235749.1.
- Indole 3 acetaldehyde [cytosol] <-> Indole 3 acetaldehyde [extracellular space]. Indoleacetaldehyde transport  extracellular, no gene assigned.
- H+ [extracellular space] + L-Isoleucine [extracellular space] <-> H+ [cytosol] + L-Isoleucine [cytosol]. L isoleucine reversible transport via proton symport, encoded by YP_235096.1.
- H+ [extracellular space] + Myo-Inositol [extracellular space] <-> H+ [cytosol] + Myo-Inositol [cytosol]. Inositol transport in via proton symport, encoded by YP_234266.1.
- ATP [cytosol] + H2O [cytosol] + Isethionate [extracellular space] -> ADP [cytosol] + H+ [cytosol] + Phosphate [cytosol] + Isethionate [cytosol]. Isethionate transport via ABC system, encoded by YP_235591.1 and YP_235592.1 and YP_237040.1.
- Potassium [extracellular space] -> Potassium [cytosol]. Potassium transport via uniport (facilitated diffusion), encoded by YP_236452.1.
- H+ [extracellular space] + L-Leucine [extracellular space] <-> H+ [cytosol] + L-Leucine [cytosol]. L leucine reversible transport via proton symport, encoded by YP_235096.1.
- L-Leucine [periplasm] + Sodium [periplasm] <-> L-Leucine [cytosol] + Sodium [cytosol]. L-leucine transport in via sodium symport, encoded by YP_235096.1.
- L-Lactate [cytosol] + H+ [extracellular space] -> H+ [cytosol] + L-Lactate [extracellular space]. L LACt3, encoded by YP_235998.1.
- L-Lysine [cytosol] + H+ [extracellular space] -> H+ [cytosol] + L-Lysine [extracellular space]. L lysine transport out via proton antiport reversible, encoded by YP_234265.1.
- H+ [extracellular space] + D-Malate [extracellular space] -> H+ [cytosol] + D-Malate [cytosol]. D malate transport in via proton symport, no gene assigned.
- ATP [cytosol] + H2O [cytosol] + Maltose [extracellular space] -> ADP [cytosol] + H+ [cytosol] + Maltose [cytosol] + Phosphate [cytosol]. Maltose transport via ABC system (EC 3.6.3.19), encoded by YP_233856.1 and YP_233857.1 and YP_237757.1.
- ATP [cytosol] + H2O [cytosol] + Maltoheptaose [extracellular space] -> ADP [cytosol] + H+ [cytosol] + Maltoheptaose [cytosol] + Phosphate [cytosol]. MALTHPabc, encoded by YP_233856.1 and YP_233857.1 and YP_237757.1.
- H+ [periplasm] + L-Malate [periplasm] <-> H+ [cytosol] + L-Malate [cytosol]. Malate transport via diffusion (periplasm to cytosol), no gene assigned.
- H+ [extracellular space] + D-Mannose 1-phosphate [extracellular space] <-> H+ [cytosol] + D-Mannose 1-phosphate [cytosol]. MAN1P transport inout via proton symport, no gene assigned.
- H+ [extracellular space] + D-Mannose 6-phosphate [extracellular space] <-> H+ [cytosol] + D-Mannose 6-phosphate [cytosol]. MAN6P transport inout via proton symport, no gene assigned.
- ATP [cytosol] + H2O [cytosol] + L-Methionine [extracellular space] -> ADP [cytosol] + H+ [cytosol] + L-Methionine [cytosol] + Phosphate [cytosol]. L-methionine transport via ABC system, encoded by (YP_233392.1 and YP_233393.1 and YP_233438.1) or (YP_233392.1 and YP_233394.1 and YP_233459.1).
- Magnesium [extracellular space] -> Magnesium [cytosol]. Magnesium transport in/out via permease (no H+), encoded by YP_234959.1 or YP_236622.1.
- H+ [extracellular space] + Mn2+ [extracellular space] -> H+ [cytosol] + Mn2+ [cytosol]. Manganese transport in via proton symport, encoded by YP_235311.1 or YP_235386.1.
- ATP [cytosol] + H2O [cytosol] + Methanesulfonate [extracellular space] -> ADP [cytosol] + H+ [cytosol] + Methanesulfonate [cytosol] + Phosphate [cytosol]. Methanesulfonate transport via ABC system, encoded by YP_235591.1 and YP_235592.1 and YP_237040.1.
- Sodium [cytosol] + 2 H+ [extracellular space] -> 2 H+ [cytosol] + Sodium [extracellular space]. Sodium proton antiporter (H:NA is 2), encoded by YP_237278.1.
- H+ [extracellular space] + Nitrate [extracellular space] -> H+ [cytosol] + Nitrate [cytosol]. Nitrate transport in via proton symport, encoded by YP_235183.1.
- Nitrite [cytosol] + Nitrate [extracellular space] -> Nitrate [cytosol] + Nitrite [extracellular space]. Nitrate transport in via nitrite antiport, encoded by YP_236208.1.
- H+ [periplasm] + Octadecanoate (n-C18:0) [periplasm] -> H+ [cytosol] + Octadecanoate (n-C18:0) [cytosol]. Octadecanoate transport via proton symport, encoded by YP_234992.1.
- H+ [periplasm] + Octadecenoate (n-C18:1) [periplasm] -> H+ [cytosol] + Octadecenoate (n-C18:1) [cytosol]. Octadecenoate transport via proton symport, encoded by YP_234992.1.
- Phthiocerol dimycocerosate A (Mtb) [cytosol] -> Phthiocerol dimycocerosate A (Mtb) [extracellular space]. Pdima translocase, no gene assigned.
- ATP [cytosol] + H2O [cytosol] + Phosphate [extracellular space] -> ADP [cytosol] + H+ [cytosol] + 2 Phosphate [cytosol]. Phosphate transport via ABC system (EC 3.6.3.27), encoded by YP_236173.1 and YP_236174.1 and YP_236175.1 and YP_236176.1.
- 3 Sodium [extracellular space] + Phosphate [extracellular space] -> 3 Sodium [cytosol] + Phosphate [cytosol]. Phosphate transport in/out via three Na+ symporter, encoded by YP_233181.1.
- ATP [cytosol] + H2O [cytosol] + L-Proline [extracellular space] -> ADP [cytosol] + H+ [cytosol] + Phosphate [cytosol] + L-Proline [cytosol]. L-proline transport via ABC system, encoded by (YP_236827.1 and YP_237895.1 and YP_237896.1) or (YP_237894.1 and YP_237895.1 and YP_237896.1).
- H+ [extracellular space] + Raffinose [extracellular space] -> H+ [cytosol] + Raffinose [cytosol]. Raffinose transport in via proton symport, no gene assigned.
- ATP [cytosol] + H2O [cytosol] + D-Ribose [extracellular space] -> ADP [cytosol] + H+ [cytosol] + Phosphate [cytosol] + D-Ribose [cytosol]. D-ribose transport via ABC system (EC 3.6.3.17), encoded by (YP_233856.1 and YP_233857.1 and YP_237757.1) or (YP_235647.1 and YP_236334.1 and YP_236335.1).
- H+ [extracellular space] + Shikimate [extracellular space] <-> H+ [cytosol] + Shikimate [cytosol]. SKMt2, encoded by YP_234367.1.
- H+ [extracellular space] + Sulfate [extracellular space] -> H+ [cytosol] + Sulfate [cytosol]. Sulfate transport in via proton symport, encoded by YP_236156.1.
- Sulfur [extracellular space] <-> Sulfur [cytosol]. Sulfur diffusion, spontaneous (no gene).
- ATP [cytosol] + H2O [cytosol] + Sulfoacetate [extracellular space] -> ADP [cytosol] + H+ [cytosol] + Phosphate [cytosol] + Sulfoacetate [cytosol]. Sulfoacetate transport via ABC system, encoded by YP_235591.1 and YP_235592.1 and YP_237040.1.
- ATP [cytosol] + H2O [cytosol] + Taurine [extracellular space] -> ADP [cytosol] + H+ [cytosol] + Phosphate [cytosol] + Taurine [cytosol]. Taurine transport via ABC system (EC 3.6.3.36), encoded by YP_235591.1 and YP_235592.1 and YP_237040.1.
- ATP [cytosol] + H2O [cytosol] + Trehalose [extracellular space] -> ADP [cytosol] + H+ [cytosol] + Phosphate [cytosol] + Trehalose [cytosol]. Trehalose  transport via ABC system, encoded by YP_233856.1 and YP_233857.1 and YP_237757.1.
- H+ [extracellular space] + Uracil [extracellular space] -> H+ [cytosol] + Uracil [cytosol]. Uracil transport in via proton symport, encoded by YP_234062.1.
- H+ [extracellular space] + L-Valine [extracellular space] <-> H+ [cytosol] + L-Valine [cytosol]. L valine reversible transport via proton symport, encoded by YP_235096.1.
- ATP [cytosol] + H2O [cytosol] + D-Xylose [extracellular space] -> ADP [cytosol] + H+ [cytosol] + Phosphate [cytosol] + D-Xylose [cytosol]. D-xylose transport via ABC system, encoded by (YP_233856.1 and YP_233857.1 and YP_237757.1) or (YP_235956.1 and YP_235957.1 and YP_235958.1).
- H+ [extracellular space] + D-Xylose [extracellular space] -> H+ [cytosol] + D-Xylose [cytosol]. D-xylose transport in via proton symport, encoded by YP_235385.1.
- Citrate [extracellular space] + Co2+ [extracellular space] + H+ [extracellular space] -> Citrate [cytosol] + Co2+ [cytosol] + H+ [cytosol]. Citrate transport in via Co complex, encoded by YP_235749.1.
- Co2+ [cytosol] <-> Co2+ [extracellular space]. Cobalt (Co+2) transport via diffusion (extracellular to cytoplasm), encoded by YP_234959.1.
- Citrate [extracellular space] + H+ [extracellular space] + Zinc [extracellular space] -> Citrate [cytosol] + H+ [cytosol] + Zinc [cytosol]. Citrate transport in via Zn complex, encoded by YP_235749.1.
- Zinc [cytosol] + H+ [extracellular space] + Potassium [extracellular space] -> H+ [cytosol] + Potassium [cytosol] + Zinc [extracellular space]. Zinc transport out via antiport, encoded by YP_234594.1.

Genes: YP_235448.1, YP_235449.1, YP_235450.1, YP_233285.1, YP_235591.1, YP_235592.1, YP_237040.1, YP_234594.1, YP_235749.1, YP_234959.1, YP_233653.1, YP_233762.1, YP_234583.1, YP_238117.1, YP_234920.1, YP_236000.1, YP_236231.1, YP_233161.1, YP_236439.1, YP_236440.1, YP_235667.1, YP_235668.1, YP_235669.1, YP_237725.1, YP_233917.1, YP_233919.1, YP_235319.1, YP_236333.1, YP_236334.1, YP_235071.1, YP_237294.1, YP_233435.1, YP_235210.1, YP_233856.1, YP_233857.1, YP_237757.1, YP_233571.1, YP_236013.1, YP_236014.1, YP_236015.1, YP_236016.1, YP_234067.1, YP_235962.1, YP_234166.1, YP_234167.1, YP_234168.1, YP_234169.1, YP_236827.1, YP_237895.1, YP_237896.1, YP_235514.1, YP_237570.1, YP_237571.1, YP_237572.1, YP_233416.1, YP_236294.1, YP_236739.1, YP_236942.1, YP_236943.1, YP_236944.1, YP_236946.1, YP_235456.1, YP_236571.1, YP_235096.1, YP_234266.1, YP_236452.1, YP_235998.1, YP_234265.1, YP_233392.1, YP_233393.1, YP_233438.1, YP_233394.1, YP_233459.1, YP_236622.1, YP_235311.1, YP_235386.1, YP_237278.1, YP_235183.1, YP_236208.1, YP_234992.1, YP_236173.1, YP_236174.1, YP_236175.1, YP_236176.1, YP_233181.1, YP_237894.1, YP_235647.1, YP_236335.1, YP_234367.1, YP_236156.1, YP_234062.1, YP_235956.1, YP_235957.1, YP_235958.1, YP_235385.1